L-leucine biosynthesis in Aspergillus pseudotamarii

Class: Amino-acid biosynthesis. Proteins placed by automatic annotation (unreviewed entries).

Sub-pathway: L-leucine from 3-methyl-2-oxobutanoate
Step 2 of 4: 3-isopropylmalate dehydratase (EC 4.2.1.33). Genes: BDV38DRAFT_264277 (A0A5N6SDI6)
  (2R,3S)-3-isopropylmalate = (2S)-2-isopropylmalate [RHEA:32287]
Step 3 of 4: 3-isopropylmalate dehydrogenase (EC 1.1.1.85). Genes: BDV38DRAFT_279114 (A0A5N6T4G8), BDV38DRAFT_235311 (A0A5N6T8A6)
  (2R,3S)-3-isopropylmalate + NAD(+) = 4-methyl-2-oxopentanoate + CO2 + NADH [RHEA:32271]
